Solute transport > primary active transport > P-type ATPase superfamily > P3 family
Acer truncatum, MapMan bin assignment (PLAZA 5.0)

Identifier: 24.1.2.3
Parent bin: Solute transport > primary active transport > P-type ATPase superfamily
Child terms with annotated genes: Solute transport > primary active transport > P-type ATPase superfamily > P3 family > P3A-type proton-translocating ATPase (AHA) (9)

Solute transport > primary active transport > P-type ATPase superfamily > P3 family > P3A-type proton-translocating ATPase (AHA) (9):
- Atru.chr1.4180
- Atru.chr10.2390
- Atru.chr5.147
- Atru.chr7.184
- Atru.chr7.2635
- Atru.chr7.848
- Atru.chr8.2479
- Atru.chr9.1250
- Atru.chr9.2332
